MapMan bin: Nucleotide metabolism > purines > ribonucleotide (RN) anabolism > aminoimidazole RN synthase
Species: Durio zibethinus
Database: MapMan bin assignment (PLAZA 5.0)
Identifier: 6.1.1.5
Parent bin: Nucleotide metabolism > purines > ribonucleotide (RN) anabolism

Genes assigned to this bin (1):
- Duzib138G0641
